L-proline degradation into L-glutamate in Neisseria gonorrhoeae FA 1090

Class: Amino-acid degradation. Proteins placed by automatic annotation (unreviewed entries).

Sub-pathway: L-glutamate from L-proline
Step 2 of 2: L-glutamate gamma-semialdehyde dehydrogenase (EC 1.2.1.88); proline dehydrogenase (EC 1.5.5.2). Genes: NGO_08225 (A0A0H4IVH0)
  L-glutamate 5-semialdehyde + NAD(+) + H2O = L-glutamate + NADH + 2 H(+) [RHEA:30235]
  L-proline + a quinone = (S)-1-pyrroline-5-carboxylate + a quinol + H(+) [RHEA:23784]
